A KEGG organism pathway
Organism: Gymnodraco acuticeps (Eukaryotes > Animals > Fishes > other Teleostei)
Derived from the reference map by orthology, which does not show that the pathway is active here.

[Genes]
117556636: C-X-C chemokine receptor type 4 [K04189]
cxcr4b (117560135): C-X-C chemokine receptor type 4b [K04189]
cd4-1 (117549561): T-cell surface glycoprotein CD4 [K06454]

This pathway is Virion - Human immunodeficiency virus - Gymnodraco acuticeps.
KEGG pathway gacu03260
Class: Genetic Information Processing > Information processing in viruses
